One subsystem of EMBL GEMs Rhodovibrio salinarum DSM 9154, a genome-scale metabolic model of Rhodovibrio salinarum DSM 9154: 3 reactions and 2 genes.
The model file names no subsystems; reactions are grouped by the subsystem or pathway that their identifiers have in BiGG, VMH, KEGG or MetaCyc, so a group may be only a fragment of its pathway.

reaction | equation | compartment | EC | gene rule | PMID
L-2,3,4,5-tetrahydrodipicolinate N2-acetyltransferase | Acetyl-CoA + H2O + 2,3,4,5-Tetrahydrodipicolinate -> CoA + N-Acetyl-L-2-amino-6-oxopimelate | cytosol | 2.3.1.89 | WP_081728782.1 | -
E N-acetyl-L,L-diaminopimelate aminotransferase | L-Glutamate + N-Acetyl-L-2-amino-6-oxopimelate <-> 2-Oxoglutarate + N6-Acetyl-LL-2,6-diaminoheptanedioate | cytosol | 2.6.1.- | WP_037257124.1 | -
N-acetyl-L,L-diaminopimelate deacetylase | H2O + N6-Acetyl-LL-2,6-diaminoheptanedioate <-> LL-2,6-Diaminoheptanedioate + Acetate | cytosol | 3.5.1.47 | - | -

Subsystem: Lysine biosynthesis